Cell cycle organisation > mitosis and meiosis > meiotic recombination > DNA strand exchange > RAD51c-XRCC3 accessory DSB repair heterodimer > component RAD51C
Beta vulgaris, MapMan bin assignment (PLAZA 5.0)

Identifier: 13.3.5.4.3.1
Parent bin: Cell cycle organisation > mitosis and meiosis > meiotic recombination > DNA strand exchange > RAD51c-XRCC3 accessory DSB repair heterodimer

Genes assigned to this bin (1):
- EL10Ac1g00872
